Organism: Setaria viridis
Source: MapMan bin assignment (PLAZA 5.0)

Genes assigned to this bin (1):
- LOC117844714 (protein disulfide-isomerase SCO2)

MapMan bin: Protein modification > cysteine disulfide formation > chloroplast > protein disulfide isomerase (SCO2/CYO1)
Identifier: 18.12.2.3
Parent bin: Protein modification > cysteine disulfide formation > chloroplast
